IMP biosynthesis via de novo pathway in Streptacidiphilus jiangxiensis

Class: Purine metabolism. Proteins placed by automatic annotation (unreviewed entries).

Sub-pathway: IMP from 5-formamido-1-(5-phospho-D-ribosyl)imidazole-4-carboxamide
Step 1 of 1: IMP cyclohydrolase (EC 3.5.4.10); phosphoribosylaminoimidazolecarboxamide formyltransferase (EC 2.1.2.3). Genes: purH (SAMN05414137_105285, A0A1H7MBL4)
  IMP + H2O = 5-formamido-1-(5-phospho-D-ribosyl)imidazole-4-carboxamide [RHEA:18445]
  (6R)-10-formyltetrahydrofolate + 5-amino-1-(5-phospho-beta-D-ribosyl)imidazole-4-carboxamide = 5-formamido-1-(5-phospho-D-ribosyl)imidazole-4-carboxamide + (6S)-5,6,7,8-tetrahydrofolate [RHEA:22192]

Sub-pathway: N(1)-(5-phospho-D-ribosyl)glycinamide from 5-phospho-alpha-D-ribose 1-diphosphate
Step 1 of 2: amidophosphoribosyltransferase (EC 2.4.2.14). Genes: purF (SAMN05414137_103477, A0A1H7JVC0)
  5-phospho-beta-D-ribosylamine + L-glutamate + diphosphate = 5-phospho-alpha-D-ribose 1-diphosphate + L-glutamine + H2O [RHEA:14905]
Step 2 of 2: phosphoribosylamine--glycine ligase (EC 6.3.4.13). Genes: purD (SAMN05414137_103463, A0A1H7JUN3)
  5-phospho-beta-D-ribosylamine + glycine + ATP = N(1)-(5-phospho-beta-D-ribosyl)glycinamide + ADP + phosphate + H(+) [RHEA:17453]

Sub-pathway: N(2)-formyl-N(1)-(5-phospho-D-ribosyl)glycinamide from N(1)-(5-phospho-D-ribosyl)glycinamide (10-formyl THF route)
Step 1 of 1: phosphoribosylglycinamide formyltransferase 1 (EC 2.1.2.2). Genes: purN (SAMN05414137_105284, A0A1H7MC36), purN (SAMN05414137_115200, A0A1H7UDX4)
  N(1)-(5-phospho-beta-D-ribosyl)glycinamide + (6R)-10-formyltetrahydrofolate = N(2)-formyl-N(1)-(5-phospho-beta-D-ribosyl)glycinamide + (6S)-5,6,7,8-tetrahydrofolate + H(+) [RHEA:15053]

Sub-pathway: 5-amino-1-(5-phospho-D-ribosyl)imidazole from N(2)-formyl-N(1)-(5-phospho-D-ribosyl)glycinamide
Step 1 of 2: phosphoribosylformylglycinamidine synthase (EC 6.3.5.3). Genes: purL (SAMN05414137_103473, A0A1H7JUQ6), purS (SAMN05414137_103471, A0A1H7JX90)
  N(2)-formyl-N(1)-(5-phospho-beta-D-ribosyl)glycinamide + L-glutamine + ATP + H2O = 2-formamido-N(1)-(5-O-phospho-beta-D-ribosyl)acetamidine + L-glutamate + ADP + phosphate + H(+) [RHEA:17129]
Step 1 of 2: phosphoribosylformylglycinamidine synthase (EC 6.3.5.3); glutaminase (EC 3.5.1.2). Genes: purQ (SAMN05414137_103472, A0A1H7JVN5)
  N(2)-formyl-N(1)-(5-phospho-beta-D-ribosyl)glycinamide + L-glutamine + ATP + H2O = 2-formamido-N(1)-(5-O-phospho-beta-D-ribosyl)acetamidine + L-glutamate + ADP + phosphate + H(+) [RHEA:17129]
  L-glutamine + H2O = L-glutamate + NH4(+) [RHEA:15889]
Step 2 of 2: phosphoribosylformylglycinamidine cyclo-ligase (EC 6.3.3.1). Genes: purM (SAMN05414137_103478, A0A1H7JVF8)
  2-formamido-N(1)-(5-O-phospho-beta-D-ribosyl)acetamidine + ATP = 5-amino-1-(5-phospho-beta-D-ribosyl)imidazole + ADP + phosphate + H(+) [RHEA:23032]

Sub-pathway: 5-amino-1-(5-phospho-D-ribosyl)imidazole-4-carboxylate from 5-amino-1-(5-phospho-D-ribosyl)imidazole (N5-CAIR route)
Step 1 of 2: 5-(carboxyamino)imidazole ribonucleotide synthase (EC 6.3.4.18). Genes: purK (SAMN05414137_13015, A0A1H7YQ73)
  5-amino-1-(5-phospho-beta-D-ribosyl)imidazole + hydrogencarbonate + ATP = 5-carboxyamino-1-(5-phospho-D-ribosyl)imidazole + ADP + phosphate + 2 H(+) [RHEA:19317]
Step 2 of 2: 5-(carboxyamino)imidazole ribonucleotide mutase (EC 5.4.99.18). Genes: purE (SAMN05414137_13016, A0A1H7YSF0)
  5-carboxyamino-1-(5-phospho-D-ribosyl)imidazole + H(+) = 5-amino-1-(5-phospho-D-ribosyl)imidazole-4-carboxylate [RHEA:13193]

Sub-pathway: 5-amino-1-(5-phospho-D-ribosyl)imidazole-4-carboxamide from 5-amino-1-(5-phospho-D-ribosyl)imidazole-4-carboxylate
Step 1 of 2: phosphoribosylaminoimidazolesuccinocarboxamide synthase (EC 6.3.2.6). Genes: purC (SAMN05414137_103466, A0A1H7JXG8)
  5-amino-1-(5-phospho-D-ribosyl)imidazole-4-carboxylate + L-aspartate + ATP = (2S)-2-[5-amino-1-(5-phospho-beta-D-ribosyl)imidazole-4-carboxamido]succinate + ADP + phosphate + 2 H(+) [RHEA:22628]
Step 2 of 2: adenylosuccinate lyase (EC 4.3.2.2). Genes: SAMN05414137_102474 (A0A1H7I2J8)
  N(6)-(1,2-dicarboxyethyl)-AMP = fumarate + AMP [RHEA:16853]
  (2S)-2-[5-amino-1-(5-phospho-beta-D-ribosyl)imidazole-4-carboxamido]succinate = 5-amino-1-(5-phospho-beta-D-ribosyl)imidazole-4-carboxamide + fumarate [RHEA:23920]

Sub-pathway: formate from 10-formyl-5,6,7,8-tetrahydrofolate
Step 1 of 1: formyltetrahydrofolate deformylase (EC 3.5.1.10). Genes: purU (SAMN05414137_101102, A0A1H7FDM5)
  (6R)-10-formyltetrahydrofolate + H2O = (6S)-5,6,7,8-tetrahydrofolate + formate + H(+) [RHEA:19833]
